Organism: Asparagus officinalis
Source: MapMan bin assignment (PLAZA 5.0)

Protein factor (1):
evm.TU.AsparagusV1_03.681.V1.1

Protein factor (2):
evm.TU.AsparagusV1_05.119.V1.1, evm.TU.AsparagusV1_07.1400.V1.1

Protein factor (2):
evm.TU.AsparagusV1_07.3617.V1.1, evm.TU.AsparagusV1_08.1481.V1.1

Regulator (2):
evm.TU.AsparagusV1_10.1745.V1.1, evm.TU.AsparagusV1_01.2328.V1.1

Accessory protein activities (10):
evm.TU.AsparagusV1_10.1887.V1.1, evm.TU.AsparagusV1_10.1391.V1.1, evm.TU.AsparagusV1_05.2297.V1.1, evm.TU.AsparagusV1_08.71.V1.1, evm.TU.AsparagusV1_09.581.V1.1, evm.TU.AsparagusV1_04.1562.V1.1, evm.TU.AsparagusV1_04.2271.V1.1, evm.TU.AsparagusV1_Unassigned.600.V1.1, evm.TU.AsparagusV1_02.486.V1.1, evm.TU.AsparagusV1_05.1108.V1.1

MapMan bin: RNA processing > pre-mRNA splicing > U2-type-intron-specific major spliceosome > U1 small nuclear ribonucleoprotein particle (snRNP)
Identifier: 16.2.1.1
Parent bin: RNA processing > pre-mRNA splicing > U2-type-intron-specific major spliceosome
Child terms with annotated genes: RNA processing > pre-mRNA splicing > U2-type-intron-specific major spliceosome > U1 small nuclear ribonucleoprotein particle (snRNP) > protein factor (U1-70K) (1); RNA processing > pre-mRNA splicing > U2-type-intron-specific major spliceosome > U1 small nuclear ribonucleoprotein particle (snRNP) > protein factor (U1A) (2); RNA processing > pre-mRNA splicing > U2-type-intron-specific major spliceosome > U1 small nuclear ribonucleoprotein particle (snRNP) > protein factor (U1C) (2); RNA processing > pre-mRNA splicing > U2-type-intron-specific major spliceosome > U1 small nuclear ribonucleoprotein particle (snRNP) > pre-mRNA splicing regulator (DDX5) (2); RNA processing > pre-mRNA splicing > U2-type-intron-specific major spliceosome > U1 small nuclear ribonucleoprotein particle (snRNP) > accessory protein activities (10)
